Lipopolysaccharide biosynthesis in Silvanigrella paludirubra

Class: Bacterial outer membrane biogenesis. Proteins placed by automatic annotation (unreviewed entries).

Member: 3-deoxy-8-phosphooctulonate synthase (EC 2.5.1.55). Genes: kdsA (GCL60_03485, A0A6N6VY60)
  D-arabinose 5-phosphate + phosphoenolpyruvate + H2O = 3-deoxy-alpha-D-manno-2-octulosonate-8-phosphate + phosphate [RHEA:14053]
